A KEGG organism pathway
Organism: Nocardia iowensis (Prokaryotes > Bacteria > Actinomycetota > Nocardia)
Derived from the reference map by orthology, which does not show that the pathway is active here.

Reaction sequence 1:
1. L-Valine <=> 3-Methyl-2-oxobutanoic acid. L-Valine + 2-Oxoglutarate <=> 3-Methyl-2-oxobutanoic acid + L-Glutamate (R01214, EC 2.6.1.42). Catalysed by branched-chain amino acid aminotransferase: KV110_02185, KV110_11330.
2. 3-Methyl-2-oxobutanoic acid => 2-Dehydropantoate. 5,10-Methylenetetrahydrofolate + 3-Methyl-2-oxobutanoic acid + H2O <=> Tetrahydrofolate + 2-Dehydropantoate (R01226, EC 2.1.2.11). Catalysed by 3-methyl-2-oxobutanoate hydroxymethyltransferase: panB (KV110_11145).
3. 2-Dehydropantoate <=> (R)-Pantoate. (R)-Pantoate + NADP+ <=> 2-Dehydropantoate + NADPH + H+ (R02472, EC 1.1.1.169). Catalysed by 2-dehydropantoate 2-reductase: KV110_25950.
4. New starting compound: L-Aspartate => beta-Alanine. L-Aspartate <=> beta-Alanine + CO2 (R00489, EC 4.1.1.11). Catalysed by aspartate 1-decarboxylase: KV110_02705.
5. (R)-Pantoate + beta-Alanine => Pantothenate. ATP + (R)-Pantoate + beta-Alanine <=> AMP + Diphosphate + Pantothenate (R02473, EC 6.3.2.1). Catalysed by pantoate--beta-alanine ligase: panC (KV110_02700).

Reaction sequence 2:
1. Pantothenate => D-4'-Phosphopantothenate. ATP + Pantothenate <=> ADP + D-4'-Phosphopantothenate (R03018, EC 2.7.1.33). Catalysed by type I pantothenate kinase: coaA (KV110_35430); type III pantothenate kinase: KV110_02710.
2. D-4'-Phosphopantothenate => (R)-4'-Phosphopantothenoyl-L-cysteine. CTP + D-4'-Phosphopantothenate + L-Cysteine <=> CMP + Diphosphate + (R)-4'-Phosphopantothenoyl-L-cysteine (R04231, EC 6.3.2.5). Catalysed by phosphopantothenoylcysteine decarboxylase / phosphopantothenate---cysteine ligase: coaBC (KV110_27485).
3. (R)-4'-Phosphopantothenoyl-L-cysteine => Pantetheine 4'-phosphate. (R)-4'-Phosphopantothenoyl-L-cysteine <=> Pantetheine 4'-phosphate + CO2 (R03269, EC 4.1.1.36). Catalysed by phosphopantothenoylcysteine decarboxylase / phosphopantothenate---cysteine ligase: coaBC.
4. Pantetheine 4'-phosphate <=> Dephospho-CoA. ATP + Pantetheine 4'-phosphate <=> Diphosphate + Dephospho-CoA (R03035, EC 2.7.7.3). Catalysed by pantetheine-phosphate adenylyltransferase: coaD (KV110_30435).
5. Dephospho-CoA => CoA. ATP + Dephospho-CoA <=> ADP + CoA (R00130, EC 2.7.1.24). Catalysed by dephospho-CoA kinase: coaE (KV110_12550).

Further reactions:
  3-Aminopropanal => beta-Alanine. 3-Aminopropanal + NAD+ + H2O <=> beta-Alanine + NADH + H+ (R00904, EC 1.2.1.3). Catalysed by aldehyde dehydrogenase (NAD+): KV110_20585, KV110_40030.
  Pantetheine 4'-phosphate <=> Dephospho-CoA. Dephospho-CoA + H2O <=> Pantetheine 4'-phosphate + AMP (R03036, EC 3.6.1.9). Catalysed by nucleoside triphosphate diphosphatase: KV110_36190.
  CoA + Apo-[acyl-carrier protein] => Acyl-carrier protein + Adenosine 3',5'-bisphosphate. CoA + Apo-[acyl-carrier protein] <=> Adenosine 3',5'-bisphosphate + Acyl-carrier protein (R01625, EC 2.7.8.7, 2.7.8.-). Catalysed by holo-[acyl-carrier protein] synthase: KV110_08365; 4'-phosphopantetheinyl transferase: KV110_23725.
  Pyruvate => (S)-2-Acetolactate. (S)-2-Acetolactate + CO2 <=> 2 Pyruvate (R00226, EC 2.2.1.6). Catalysed by acetolactate synthase I/II/III large subunit: KV110_24405, KV110_30845; acetolactate synthase I/III small subunit: ilvN (KV110_30840).
  (S)-2-Acetolactate => (R)-2,3-Dihydroxy-3-methylbutanoate. (R)-2,3-Dihydroxy-3-methylbutanoate + NADP+ <=> (S)-2-Acetolactate + NADPH + H+ (R04439, EC 1.1.1.86). Catalysed by ketol-acid reductoisomerase: ilvC (KV110_30835).
  (R)-2,3-Dihydroxy-3-methylbutanoate => 3-Methyl-2-oxobutanoic acid. (R)-2,3-Dihydroxy-3-methylbutanoate <=> 3-Methyl-2-oxobutanoic acid + H2O (R04441, EC 4.2.1.9). Catalysed by dihydroxy-acid dehydratase: ilvD (KV110_13625), ilvD (KV110_30855).
  5,6-Dihydrouracil => 3-Ureidopropionate. 5,6-Dihydrouracil + H2O <=> 3-Ureidopropionate (R02269, EC 3.5.2.2). Catalysed by dihydropyrimidinase: hydA (KV110_26165).
  3-Ureidopropionate => beta-Alanine. 3-Ureidopropionate + H2O <=> beta-Alanine + CO2 + Ammonia (R00905, EC 3.5.1.6). Catalysed by beta-ureidopropionase: KV110_26170; beta-ureidopropionase / N-carbamoyl-L-amino-acid hydrolase: KV110_18535.
  Pantetheine => Pantetheine 4'-phosphate. ATP + Pantetheine <=> ADP + Pantetheine 4'-phosphate (R02971, EC 2.7.1.33). Catalysed by type I pantothenate kinase: coaA; type III pantothenate kinase: KV110_02710.
  N-((R)-Pantothenoyl)-L-cysteine => (R)-4'-Phosphopantothenoyl-L-cysteine. ATP + N-((R)-Pantothenoyl)-L-cysteine <=> ADP + (R)-4'-Phosphopantothenoyl-L-cysteine (R04391, EC 2.7.1.33). Catalysed by type I pantothenate kinase: coaA; type III pantothenate kinase: KV110_02710.

This pathway is Pantothenate and CoA biosynthesis - Nocardia iowensis.
KEGG pathway nie00770
Class: Metabolism > Metabolism of cofactors and vitamins

Modules complete in this genome:
  Valine/isoleucine biosynthesis, pyruvate => valine / 2-oxobutanoate => isoleucine (M00019)
  Pantothenate biosynthesis, valine/L-aspartate => pantothenate (M00119)
  Coenzyme A biosynthesis, pantothenate => CoA (M00120)
